MapMan bin: Cytoskeleton organisation > microfilament network > myosin microfilament-based motor protein activities > class XI myosin
Species: Olea europaea
Database: MapMan bin assignment (PLAZA 5.0)
Identifier: 20.2.4.1
Parent bin: Cytoskeleton organisation > microfilament network > myosin microfilament-based motor protein activities

Genes assigned to this bin (6):
Oeu058330.1 Oeu033212.1 Oeu035944.2 Oeu008821.2 Oeu018027.1 Oeu028667.2
